Organism: Tsukamurella sputi. Proteins placed by automatic annotation (unreviewed entries).

Member: tRNA-guanosine(34) preQ1 transglycosylase (EC 2.4.2.29). Genes: tgt (FK268_10335, A0A5C5RQS9)
  7-aminomethyl-7-carbaguanine + guanosine(34) in tRNA = 7-aminomethyl-7-carbaguanosine(34) in tRNA + guanine [RHEA:24104]

Pathway: tRNA-queuosine biosynthesis (trna modification) in Tsukamurella sputi.
